L-lysine biosynthesis via DAP pathway in Thermosipho africanus TCF52B

Class: Amino-acid biosynthesis. Proteins placed by automatic annotation (unreviewed entries).

Sub-pathway: (S)-tetrahydrodipicolinate from L-aspartate
Step 1 of 4: aspartate kinase (EC 2.7.2.4). Genes: THA_175 (B7IF16)
  L-aspartate + ATP = 4-phospho-L-aspartate + ADP [RHEA:23776]

Sub-pathway: LL-2,6-diaminopimelate from (S)-tetrahydrodipicolinate (succinylase route)
Step 3 of 3: succinyl-diaminopimelate desuccinylase (EC 3.5.1.18). Genes: THA_347 (B7IFI2)
  N-succinyl-(2S,6S)-2,6-diaminopimelate + H2O = (2S,6S)-2,6-diaminopimelate + succinate [RHEA:22608]

Sub-pathway: DL-2,6-diaminopimelate from LL-2,6-diaminopimelate
Step 1 of 1: diaminopimelate epimerase (EC 5.1.1.7). Genes: dapF (THA_171, B7IF12)
  (2S,6S)-2,6-diaminopimelate = meso-2,6-diaminopimelate [RHEA:15393]

Sub-pathway: L-lysine from DL-2,6-diaminopimelate
Step 1 of 1: diaminopimelate decarboxylase (EC 4.1.1.20). Genes: lysA (THA_1325, B7ICP3)
  meso-2,6-diaminopimelate + H(+) = L-lysine + CO2 [RHEA:15101]
